Disease: hair disease
Species: Mus musculus
Database: Rat Genome Database disease ontology annotations
Description: An integumentary system disease that is located in hair.
Identifier: DOID:421
Synonyms: hair diseases
Parent terms: is a integumentary system disease; is a skin disease
Child terms with annotated genes: monilethrix (3); Bamforth-Lazarus syndrome (2); Bjornstad syndrome (1); brachycephaly, trichomegaly, and developmental delay (1); inflammatory poikiloderma with hair abnormalities and acral keratoses (1); trichorhinophalangeal syndrome type III (1); Naxos disease (3); trichohepatoenteric syndrome (3); trichodontoosseous syndrome (1); familial isolated trichomegaly (53); familial woolly hair syndrome (7); pure hair and nail ectodermal dysplasia (3); photosensitive trichothiodystrophy 1 (4); trichorhinophalangeal syndrome type I (1); Menkes disease (3); hypertrichosis (64); folliculitis (2); hypotrichosis (149); Pili Torti (1); Hirsutism (56); Uncombable Hair Syndrome (3); Pseudofolliculitis Barbae (1); MICROCEPHALY, DEVELOPMENTAL DELAY, AND BRITTLE HAIR SYNDROME (1); Trichohepatoneurodevelopmental Syndrome (1); Curly Hair-Ankyloblepharon-Nail Dysplasia Syndrome (1)
Further genes annotated only to more specific terms: 314
Evidence codes: ISO sequence orthology

Genes annotated directly (5):
- Krt86 (keratin 86): susceptibility, ISO PMID:9241275
- Shoc2 (Shoc2, leucine rich repeat scaffold protein): ISO from CTD PMID:19684605
- Eif2ak4 (eukaryotic translation initiation factor 2 alpha kinase 4): ISO from CTD PMID:21239484
- Arg1 (arginase, liver): ISO from CTD PMID:21239484
- Krt81 (keratin 81): susceptibility, ISO PMID:9402962
